A KEGG organism pathway
Organism: Bisgaardia hudsonensis (Prokaryotes > Bacteria > other Gammaproteobacteria > Bisgaardia)
Projected from a reference pathway through KEGG orthologs, so not all of it need apply to this organism.

[Reaction sequence 1]
Step 1: Pantothenate => D-4'-Phosphopantothenate. ATP + Pantothenate <=> ADP + D-4'-Phosphopantothenate (R03018, EC 2.7.1.33). Catalysed by type I pantothenate kinase: A6A11_01105.
Step 2: D-4'-Phosphopantothenate => (R)-4'-Phosphopantothenoyl-L-cysteine. CTP + D-4'-Phosphopantothenate + L-Cysteine <=> CMP + Diphosphate + (R)-4'-Phosphopantothenoyl-L-cysteine (R04231, EC 6.3.2.5). Catalysed by phosphopantothenoylcysteine decarboxylase / phosphopantothenate---cysteine ligase: A6A11_09335.
Step 3: (R)-4'-Phosphopantothenoyl-L-cysteine => Pantetheine 4'-phosphate. (R)-4'-Phosphopantothenoyl-L-cysteine <=> Pantetheine 4'-phosphate + CO2 (R03269, EC 4.1.1.36). Catalysed by phosphopantothenoylcysteine decarboxylase / phosphopantothenate---cysteine ligase: A6A11_09335.
Step 4: Pantetheine 4'-phosphate <=> Dephospho-CoA. ATP + Pantetheine 4'-phosphate <=> Diphosphate + Dephospho-CoA (R03035, EC 2.7.7.3). Catalysed by pantetheine-phosphate adenylyltransferase: A6A11_08590.
Step 5: Dephospho-CoA => CoA. ATP + Dephospho-CoA <=> ADP + CoA (R00130, EC 2.7.1.24). Catalysed by dephospho-CoA kinase: A6A11_07830.

[Further reactions]
* L-Valine <=> 3-Methyl-2-oxobutanoic acid. L-Valine + 2-Oxoglutarate <=> 3-Methyl-2-oxobutanoic acid + L-Glutamate (R01214, EC 2.6.1.42). Catalysed by branched-chain amino acid aminotransferase: A6A11_06030.
* Pantetheine 4'-phosphate <=> Dephospho-CoA. Dephospho-CoA + H2O <=> Pantetheine 4'-phosphate + AMP (R03036, EC 3.6.1.9). Catalysed by nucleoside triphosphate diphosphatase: A6A11_09565.
* CoA + Apo-[acyl-carrier protein] => Acyl-carrier protein + Adenosine 3',5'-bisphosphate. CoA + Apo-[acyl-carrier protein] <=> Adenosine 3',5'-bisphosphate + Acyl-carrier protein (R01625, EC 2.7.8.-). Catalysed by 4'-phosphopantetheinyl transferase: A6A11_01810.
* Pyruvate => (S)-2-Acetolactate. (S)-2-Acetolactate + CO2 <=> 2 Pyruvate (R00226, EC 2.2.1.6). Catalysed by acetolactate synthase I/II/III large subunit: A6A11_00810; acetolactate synthase II small subunit: A6A11_00815.
* (S)-2-Acetolactate => (R)-2,3-Dihydroxy-3-methylbutanoate. (R)-2,3-Dihydroxy-3-methylbutanoate + NADP+ <=> (S)-2-Acetolactate + NADPH + H+ (R04439, EC 1.1.1.86). Catalysed by ketol-acid reductoisomerase: A6A11_00070.
* (R)-2,3-Dihydroxy-3-methylbutanoate => 3-Methyl-2-oxobutanoic acid. (R)-2,3-Dihydroxy-3-methylbutanoate <=> 3-Methyl-2-oxobutanoic acid + H2O (R04441, EC 4.2.1.9). Catalysed by dihydroxy-acid dehydratase: A6A11_00820.
* Pantetheine => Pantetheine 4'-phosphate. ATP + Pantetheine <=> ADP + Pantetheine 4'-phosphate (R02971, EC 2.7.1.33). Catalysed by type I pantothenate kinase: A6A11_01105.
* N-((R)-Pantothenoyl)-L-cysteine => (R)-4'-Phosphopantothenoyl-L-cysteine. ATP + N-((R)-Pantothenoyl)-L-cysteine <=> ADP + (R)-4'-Phosphopantothenoyl-L-cysteine (R04391, EC 2.7.1.33). Catalysed by type I pantothenate kinase: A6A11_01105.

The pathway described above: Pantothenate and CoA biosynthesis - Bisgaardia hudsonensis
KEGG pathway bhud00770
Class: Metabolism > Metabolism of cofactors and vitamins

[Modules complete in this genome]
* Valine/isoleucine biosynthesis, pyruvate => valine / 2-oxobutanoate => isoleucine (M00019)
* Coenzyme A biosynthesis, pantothenate => CoA (M00120)
